Gluconeogenesis in Coprothermobacter proteolyticus DSM 5265

Class: Carbohydrate biosynthesis. Proteins placed by automatic annotation (unreviewed entries).

Member: triose-phosphate isomerase (EC 5.3.1.1). Genes: tpiA (COPRO5265_0730, B5Y8I1)
  D-glyceraldehyde 3-phosphate = dihydroxyacetone phosphate [RHEA:18585]
